A KEGG organism pathway
Organism: Pseudomonas viridinivis (Prokaryotes > Bacteria > other Gammaproteobacteria > Pseudomonas)
Derived from the reference map by orthology, which does not show that the pathway is active here.
Only part of this genome's gene assignments is listed here.

Reaction sequence 1 (genes listed for only part of it):
1) 2-Oxoglutarate + Enzyme N6-(lipoyl)lysine => [Dihydrolipoyllysine-residue succinyltransferase] S-succinyldihydrolipoyllysine. 2-Oxoglutarate + Thiamin diphosphate <=> 3-Carboxy-1-hydroxypropyl-ThPP + CO2 (R00621, EC 1.2.4.2). Catalysed by 2-oxoglutarate dehydrogenase E1 component: AABC73_18875. Then: 3-Carboxy-1-hydroxypropyl-ThPP + Enzyme N6-(lipoyl)lysine <=> [Dihydrolipoyllysine-residue succinyltransferase] S-succinyldihydrolipoyllysine + Thiamin diphosphate (R03316, EC 1.2.4.2). Catalysed by 2-oxoglutarate dehydrogenase E1 component: AABC73_18875. Alternatively: 2-Oxoglutarate + Enzyme N6-(lipoyl)lysine <=> [Dihydrolipoyllysine-residue succinyltransferase] S-succinyldihydrolipoyllysine + CO2 (R01700, EC 1.2.4.2). Catalysed by 2-oxoglutarate dehydrogenase E1 component: AABC73_18875.
2) [Dihydrolipoyllysine-residue succinyltransferase] S-succinyldihydrolipoyllysine <=> Succinyl-CoA + Enzyme N6-(dihydrolipoyl)lysine. Succinyl-CoA + Enzyme N6-(dihydrolipoyl)lysine <=> CoA + [Dihydrolipoyllysine-residue succinyltransferase] S-succinyldihydrolipoyllysine (R02570, EC 2.3.1.61). Catalysed by 2-oxoglutarate dehydrogenase E2 component (dihydrolipoamide succinyltransferase): odhB (AABC73_18870).
3) Enzyme N6-(dihydrolipoyl)lysine <=> Enzyme N6-(lipoyl)lysine. Enzyme N6-(dihydrolipoyl)lysine + NAD+ <=> Enzyme N6-(lipoyl)lysine + NADH + H+ (R07618, EC 1.8.1.4). Catalysed by dihydrolipoyl dehydrogenase: lpdA (AABC73_18865), lpdA (AABC73_28620).
4) Succinyl-CoA <=> Succinate. ATP + Succinate + CoA <=> ADP + Orthophosphate + Succinyl-CoA (R00405, EC 6.2.1.5). Catalysed by succinyl-CoA synthetase alpha subunit: sucD (AABC73_18855); succinyl-CoA synthetase beta subunit: sucC (AABC73_18860).
5) Succinate <=> Fumarate. Reaction R02164.
6) Fumarate <=> (S)-Malate. Reaction R01082.
7) (S)-Malate => Oxaloacetate. Reaction R00342 or R00361.

Reaction sequence 2:
1) Pyruvate + Thiamin diphosphate => 2-(alpha-Hydroxyethyl)thiamine diphosphate. Pyruvate + Thiamin diphosphate <=> 2-(alpha-Hydroxyethyl)thiamine diphosphate + CO2 (R00014, EC 1.2.4.1). Catalysed by pyruvate dehydrogenase E1 component: aceE (AABC73_02815).
2) 2-(alpha-Hydroxyethyl)thiamine diphosphate + Enzyme N6-(lipoyl)lysine <=> [Dihydrolipoyllysine-residue acetyltransferase] S-acetyldihydrolipoyllysine + Thiamin diphosphate (R03270, EC 1.2.4.1). Catalysed by pyruvate dehydrogenase E1 component: aceE.
3) [Dihydrolipoyllysine-residue acetyltransferase] S-acetyldihydrolipoyllysine <=> Acetyl-CoA + Enzyme N6-(dihydrolipoyl)lysine. Acetyl-CoA + Enzyme N6-(dihydrolipoyl)lysine <=> CoA + [Dihydrolipoyllysine-residue acetyltransferase] S-acetyldihydrolipoyllysine (R02569, EC 2.3.1.12). Catalysed by pyruvate dehydrogenase E2 component (dihydrolipoyllysine-residue acetyltransferase): aceF (AABC73_02810).
  Alternative to steps 1-3: Pyruvate => Acetyl-CoA. Pyruvate + CoA + NAD+ <=> Acetyl-CoA + CO2 + NADH + H+ (R00209, EC 1.2.1.104). Catalysed by pyruvate dehydrogenase E1 component: aceE; dihydrolipoyl dehydrogenase: lpdA; pyruvate dehydrogenase E2 component (dihydrolipoyllysine-residue acetyltransferase): aceF.
4) Enzyme N6-(dihydrolipoyl)lysine <=> Enzyme N6-(lipoyl)lysine. Reaction R07618 (lpdA), as in step 3 of reaction sequence 1.

Reaction sequence 3 (genes listed for only part of it):
1) Oxaloacetate + Acetyl-CoA <=> Citrate. Citrate + CoA <=> Acetyl-CoA + H2O + Oxaloacetate (R00351, EC 2.3.3.5). Catalysed by 2-methylcitrate synthase: prpC (AABC73_18465).
2) Citrate <=> Isocitrate. Citrate <=> cis-Aconitate + H2O (R01325, EC 4.2.1.3). Catalysed by aconitate hydratase 2 / 2-methylisocitrate dehydratase: acnB (AABC73_20180). Then: Isocitrate <=> cis-Aconitate + H2O (R01900, EC 4.2.1.3). Catalysed by aconitate hydratase 2 / 2-methylisocitrate dehydratase: acnB. Alternatively: Citrate <=> Isocitrate (R01324, EC 4.2.1.3). Catalysed by aconitate hydratase 2 / 2-methylisocitrate dehydratase: acnB.
3) Isocitrate => 2-Oxoglutarate. Reaction R01899 then R00268 or R00267 or R00709.

This pathway is Citrate cycle (TCA cycle) - Pseudomonas viridinivis.
KEGG pathway pvii00020
Class: Metabolism > Carbohydrate metabolism

Modules complete in this genome:
  Citrate cycle, first carbon oxidation, oxaloacetate => 2-oxoglutarate (M00010)
  Citrate cycle, second carbon oxidation, 2-oxoglutarate => oxaloacetate (M00011)
  Pyruvate oxidation, pyruvate => acetyl-CoA (M00307)
  Methylcitrate cycle (M00982)
